Molybdopterin biosynthesis in Pseudomonas corrugata

Class: Cofactor biosynthesis. Proteins placed by automatic annotation (unreviewed entries).

Member: molybdopterin synthase (EC 2.8.1.12). Genes: ALQ77_01426 (A0A3M3ET83)
  2 [molybdopterin-synthase sulfur-carrier protein]-C-terminal-Gly-aminoethanethioate + cyclic pyranopterin phosphate + H2O = molybdopterin + 2 [molybdopterin-synthase sulfur-carrier protein]-C-terminal Gly-Gly + 2 H(+) [RHEA:26333]
Member: molybdopterin molybdotransferase (EC 2.10.1.1). Genes: ALQ77_00863 (A0A3M3E9H8), ALQ77_03247 (A0A3M3EJA0)
  adenylyl-molybdopterin + molybdate = Mo-molybdopterin + AMP + H(+) [RHEA:35047]
Member: GTP 3',8-cyclase (EC 4.1.99.22). Genes: moaA (ALQ77_03262, A0A3M3EJH6)
  GTP + AH2 + S-adenosyl-L-methionine = (8S)-3',8-cyclo-7,8-dihydroguanosine 5'-triphosphate + 5'-deoxyadenosine + L-methionine + A + H(+) [RHEA:49576]
Member: cyclic pyranopterin monophosphate synthase (EC 4.6.1.17). Genes: moaC (ALQ77_01424, A0A3M3EQN2)
  (8S)-3',8-cyclo-7,8-dihydroguanosine 5'-triphosphate = cyclic pyranopterin phosphate + diphosphate [RHEA:49580]
Other members. Genes: ALQ77_00864 (A0A3M3E9A5), ALQ77_03246 (A0A3M3EJW7)
